A KEGG organism pathway
Organism: Clostridium botulinum B1 Okra (Prokaryotes > Bacteria > Clostridia > Clostridium)
Genes are placed on KEGG's reference pathway by orthology. The organism may not use every step.

[Reactions]
- Ubiquinone + NADH + H+ => Ubiquinol + NAD+. Ubiquinone + NADH + H+ + 4 H+ <=> Ubiquinol + NAD+ + 4 H+ (R11945, EC 7.1.1.2). Catalysed by NADH-quinone oxidoreductase subunit E: CLD_2791; NADH-quinone oxidoreductase subunit F: CLD_2792; NADH-quinone oxidoreductase subunit G: CLD_2793.

[Other genes on the map]
- atpA (CLD_0631): ATP synthase F1, alpha subunit [K02111; EC 7.1.2.2, 7.2.2.1]
- atpD (CLD_0629): ATP synthase F1, beta subunit [K02112; EC 7.1.2.2, 7.2.2.1]
- atpG (CLD_0630): ATP synthase F1, gamma subunit [K02115]
- atpH (CLD_0632): ATP synthase F1, delta subunit [K02113]
- atpC (CLD_0628): ATP synthase F1, epsilon subunit [K02114]
- atpB (CLD_0635): ATP synthase F0, A subunit [K02108]
- atpF (CLD_0633): ATP synthase F0, B subunit [K02109]
- atpE (CLD_0634): ATP synthase F0, C subunit [K02110]
- ntpA (CLD_1940): V-type sodium ATPase, catalytic A subunit [K02117; EC 7.1.2.2, 7.2.2.1]
- ntpB (CLD_1941): V-type sodium ATPase, B subunit [K02118]
- ntpC (CLD_1938): V-type sodium ATPase, C subunit [K02119]
- ntpD (CLD_1942): V-type sodium ATPase, D subunit [K02120]
- ntpE (CLD_1937): V-type sodium ATPase, E subunit [K02121]
- ntpG (CLD_1939): V-type sodium ATPase, G subunit [K02122]
- CLD_1934: putative V-type ATPase subunit [K02107]
- CLD_2304: hypothetical protein [K02107]
- ntpI (CLD_1935): V-type sodium ATPase, I subunit [K02123]
- ntpK (CLD_1936): V-type sodium ATPase, K subunit [K02124]
- CLD_1928: putative manganese-dependent inorganic pyrophosphatase [K15986; EC 3.6.1.1]

The pathway described above: Oxidative phosphorylation - Clostridium botulinum B1 Okra
KEGG pathway cbb00190
Class: Metabolism > Energy metabolism

[Modules complete in this genome]
- F-type ATPase, prokaryotes and chloroplasts (M00157)
- V/A-type ATPase, prokaryotes (M00159)
